Organism: Bacillus salacetis. Proteins placed by automatic annotation (unreviewed entries).

Sub-pathway: D-glyceraldehyde 3-phosphate and acetaldehyde from 2-deoxy-alpha-D-ribose 1-phosphate
Step 2 of 2: deoxyribose-phosphate aldolase (EC 4.1.2.4). Genes: deoC (D3H55_03190, A0A3A1R7W1)
  2-deoxy-D-ribose 5-phosphate = D-glyceraldehyde 3-phosphate + acetaldehyde [RHEA:12821]

Pathway: 2-deoxy-D-ribose 1-phosphate degradation (carbohydrate degradation) in Bacillus salacetis.
